EMBL GEMs Mycobacterium gordonae DSM 44160: Valine, leucine and isoleucine degradation
Organism: Mycobacterium gordonae DSM 44160
3 reactions and 4 genes.
The model file names no subsystems; reactions are grouped by the subsystem or pathway that their identifiers have in BiGG, VMH, KEGG or MetaCyc, so a group may be only a fragment of its pathway.

1. 2 Methylprop 2 enoyl CoA  2 Methylbut 2 enoyl CoA (ECOAH9ir), EC 4.2.1.17
   H2O + Trans-2-Methylbut-2-enoyl-CoA <=> (S)-3-Hydroxy-2-methylbutyryl-CoA  (cytosol)
   Genes: WP_065137331.1 or WP_069433302.1

2. 3 hydroxyacyl CoA dehydrogenase  2 Methylacetoacetyl CoA (HACD9), EC 1.1.1.35
   NAD+ + (S)-3-Hydroxy-2-methylbutyryl-CoA <=> H+ + NADH + 2-Methyl-3-acetoacetyl-CoA  (cytosol)

3. 2-Methylacetyl-CoA thiolase (MACCOAT), EC 2.3.1.9
   CoA + 2-Methyl-3-acetoacetyl-CoA => Acetyl-CoA + Propanoyl-CoA  (cytosol)
   Genes: WP_065135127.1 or WP_069434472.1